Tetracycline biosynthesis in Collimonas fungivorans (strain Ter331)
Subsystem of Path2Models BMID000000142025, a genome-scale metabolic model of Collimonas fungivorans (strain Ter331). It holds 1 reaction and 4 genes.
The model assigns no subsystems; reactions are grouped by the KEGG pathway of their KEGG reaction, so a group may be only a fragment of its pathway. Arrows are two-way because the pipeline did not curate directions.

1. Acetyl-CoA:carbon-dioxide ligase (ADP-forming), EC 6.4.1.2
   H(+) + malonyl-CoA(5-) + ADP + phosphate ⇌ acetyl-CoA(4-) + ATP + bicarbonate  (intracellular)
   Genes: CFU_0777 or CFU_0778 or CFU_1875 or CFU_2338